1-deoxy-D-xylulose 5-phosphate biosynthesis in Stenotrophobium rhamnosiphilum

Class: Metabolic intermediate biosynthesis. Proteins placed by automatic annotation (unreviewed entries).

Sub-pathway: 1-deoxy-D-xylulose 5-phosphate from D-glyceraldehyde 3-phosphate and pyruvate
Step 1 of 1: 1-deoxy-D-xylulose-5-phosphate synthase (EC 2.2.1.7). Genes: dxs (CJD38_10960, A0A2T5ME26)
  D-glyceraldehyde 3-phosphate + pyruvate + H(+) = 1-deoxy-D-xylulose 5-phosphate + CO2 [RHEA:12605]
